# Aminoacyl-tRNA biosynthesis - Actinotignum schaalii
KEGG pathway asg00970
Organism: Actinotignum schaalii (Prokaryotes > Bacteria > Actinomycetota > Actinotignum)
The steps and any description are KEGG's general ones. This genome's genes are matched to them by orthology.
Class: Genetic Information Processing > Translation

## Reactions
  L-Tyrosine => L-Tyrosyl-tRNA(Tyr). ATP + L-Tyrosine + tRNA(Tyr) <=> AMP + Diphosphate + L-Tyrosyl-tRNA(Tyr) (R02918, EC 6.1.1.1). Catalysed by tyrosyl-tRNA synthetase: FB03_01670.
  L-Alanine => L-Alanyl-tRNA. ATP + L-Alanine + tRNA(Ala) <=> AMP + Diphosphate + L-Alanyl-tRNA (R03038, EC 6.1.1.7). Catalysed by alanyl-tRNA synthetase: FB03_02430.
  L-Arginine => L-Arginyl-tRNA(Arg). ATP + L-Arginine + tRNA(Arg) <=> AMP + Diphosphate + L-Arginyl-tRNA(Arg) (R03646, EC 6.1.1.19). Catalysed by arginyl-tRNA synthetase: FB03_08375.
  L-Asparaginyl-tRNA(Asn) => L-Aspartyl-tRNA(Asn). L-Asparaginyl-tRNA(Asn) + L-Glutamate + Orthophosphate + ADP <=> L-Aspartyl-tRNA(Asn) + L-Glutamine + ATP + H2O (R04212, EC 6.3.5.6). Catalysed by aspartyl-tRNA(Asn)/glutamyl-tRNA(Gln) amidotransferase subunit A: FB03_08925; aspartyl-tRNA(Asn)/glutamyl-tRNA(Gln) amidotransferase subunit B: FB03_08930; aspartyl-tRNA(Asn)/glutamyl-tRNA(Gln) amidotransferase subunit C: FB03_08920.
  L-Cysteine => L-Cysteinyl-tRNA(Cys). ATP + L-Cysteine + tRNA(Cys) <=> AMP + Diphosphate + L-Cysteinyl-tRNA(Cys) (R03650, EC 6.1.1.16). Catalysed by cysteinyl-tRNA synthetase: FB03_05070.
  Glutaminyl-tRNA => L-Glutamyl-tRNA(Gln). Glutaminyl-tRNA + L-Glutamate + Orthophosphate + ADP <=> L-Glutamyl-tRNA(Gln) + L-Glutamine + ATP + H2O (R03905, EC 6.3.5.7). Catalysed by aspartyl-tRNA(Asn)/glutamyl-tRNA(Gln) amidotransferase subunit A: FB03_08925; aspartyl-tRNA(Asn)/glutamyl-tRNA(Gln) amidotransferase subunit B: FB03_08930; aspartyl-tRNA(Asn)/glutamyl-tRNA(Gln) amidotransferase subunit C: FB03_08920.
  Glycine => Glycyl-tRNA(Gly). ATP + Glycine + tRNA(Gly) <=> AMP + Diphosphate + Glycyl-tRNA(Gly) (R03654, EC 6.1.1.14). Catalysed by glycyl-tRNA synthetase: FB03_01005.
  L-Histidine => L-Histidyl-tRNA(His). ATP + L-Histidine + tRNA(His) <=> AMP + Diphosphate + L-Histidyl-tRNA(His) (R03655, EC 6.1.1.21). Catalysed by histidyl-tRNA synthetase: FB03_01630.
  L-Isoleucine => L-Isoleucyl-tRNA(Ile). ATP + L-Isoleucine + tRNA(Ile) <=> AMP + Diphosphate + L-Isoleucyl-tRNA(Ile) (R03656, EC 6.1.1.5). Catalysed by isoleucyl-tRNA synthetase: ileS (FB03_00480).
  L-Leucine => L-Leucyl-tRNA. ATP + L-Leucine + tRNA(Leu) <=> AMP + Diphosphate + L-Leucyl-tRNA (R03657, EC 6.1.1.4). Catalysed by leucyl-tRNA synthetase: FB03_02695.
  L-Lysine => L-Lysyl-tRNA. ATP + L-Lysine + tRNA(Lys) <=> AMP + Diphosphate + L-Lysyl-tRNA (R03658, EC 6.1.1.6). Catalysed by lysyl-tRNA synthetase, class II: FB03_08055.
  L-Methionine => L-Methionyl-tRNA. ATP + L-Methionine + tRNA(Met) <=> AMP + Diphosphate + L-Methionyl-tRNA (R03659, EC 6.1.1.10). Catalysed by methionyl-tRNA synthetase: FB03_04655.
  L-Methionyl-tRNA + 10-Formyltetrahydrofolate <=> Tetrahydrofolate + N-Formylmethionyl-tRNA (R03940, EC 2.1.2.9). Catalysed by methionyl-tRNA formyltransferase: FB03_02355.
  L-Phenylalanine => L-Phenylalanyl-tRNA(Phe). ATP + L-Phenylalanine + tRNA(Phe) <=> AMP + Diphosphate + L-Phenylalanyl-tRNA(Phe) (R03660, EC 6.1.1.20). Catalysed by phenylalanyl-tRNA synthetase alpha chain: FB03_02490; phenylalanyl-tRNA synthetase beta chain: FB03_02485.
  L-Proline => L-Prolyl-tRNA(Pro). ATP + L-Proline + tRNA(Pro) <=> AMP + Diphosphate + L-Prolyl-tRNA(Pro) (R03661, EC 6.1.1.15). Catalysed by prolyl-tRNA synthetase: FB03_00675.
  L-Serine => L-Seryl-tRNA(Ser). ATP + L-Serine + tRNA(Ser) <=> AMP + Diphosphate + L-Seryl-tRNA(Ser) (R03662, EC 6.1.1.11). Catalysed by seryl-tRNA synthetase: FB03_07085.
  L-Threonine => L-Threonyl-tRNA(Thr). ATP + L-Threonine + tRNA(Thr) <=> AMP + Diphosphate + L-Threonyl-tRNA(Thr) (R03663, EC 6.1.1.3). Catalysed by threonyl-tRNA synthetase: thrS (FB03_01540).
  L-Tryptophan => L-Tryptophanyl-tRNA(Trp). ATP + L-Tryptophan + tRNA(Trp) <=> AMP + Diphosphate + L-Tryptophanyl-tRNA(Trp) (R03664, EC 6.1.1.2). Catalysed by tryptophanyl-tRNA synthetase: FB03_08585.
  L-Valine => L-Valyl-tRNA(Val). ATP + L-Valine + tRNA(Val) <=> AMP + Diphosphate + L-Valyl-tRNA(Val) (R03665, EC 6.1.1.9). Catalysed by valyl-tRNA synthetase: valS (FB03_00410).
  L-Aspartate => L-Aspartyl-tRNA(Asp). tRNA(Asp) + L-Aspartate + ATP <=> L-Aspartyl-tRNA(Asp) + Diphosphate + AMP (R05577, EC 6.1.1.12). Catalysed by aspartyl-tRNA synthetase: FB03_02455.
  L-Glutamate => L-Glutamyl-tRNA(Glu). tRNA(Glu) + L-Glutamate + ATP <=> L-Glutamyl-tRNA(Glu) + Diphosphate + AMP (R05578, EC 6.1.1.17). Catalysed by glutamyl-tRNA synthetase: FB03_07820, FB03_02975.
  L-Serine => L-Seryl-tRNA(Sec). ATP + L-Serine + tRNA(Sec) <=> AMP + Diphosphate + L-Seryl-tRNA(Sec) (R08218, EC 6.1.1.11). Catalysed by seryl-tRNA synthetase: FB03_07085.

## Other genes on the map
  FB03_04780: tRNA-Ala [K14218]
  FB03_02740: tRNA-Ala [K14218]
  FB03_06640: tRNA-Ala [K14218]
  FB03_08370: tRNA-Arg [K14219]
  FB03_06150: tRNA-Arg [K14219]
  FB03_00155: tRNA-Arg [K14219]
  FB03_04845: tRNA-Arg [K14219]
  FB03_01165: tRNA-Asn [K14220]
  FB03_05770: tRNA-Asp [K14221]
  FB03_01520: tRNA-Cys [K14222]
  FB03_02965: tRNA-Gln [K14223]
  FB03_04605: tRNA-Gln [K14223]
  FB03_02960: tRNA-Glu [K14224]
  FB03_05765: tRNA-Glu [K14224]
  FB03_07620: tRNA-Gly [K14225]
  FB03_01515: tRNA-Gly [K14225]
  FB03_00315: tRNA-Gly [K14225]
  FB03_01530: tRNA-Gly [K14225]
  FB03_09155: tRNA-His [K14226]
  FB03_06635: tRNA-Ile [K14227]
  FB03_03000: tRNA-Leu [K14228]
  FB03_04520: tRNA-Leu [K14228]
  FB03_06810: tRNA-Leu [K14228]
  FB03_01875: tRNA-Leu [K14228]
  FB03_01955: tRNA-Leu [K14228]
  FB03_09125: tRNA-Lys [K14229]
  FB03_05715: tRNA-Lys [K14229]
  FB03_04065: tRNA-Met [K14230]
  FB03_08670: tRNA-Met [K14230]
  FB03_01085: tRNA-Met [K14230]
  FB03_05775: tRNA-Phe [K14231]
  FB03_00310: tRNA-Pro [K14232]
  FB03_05310: tRNA-Pro [K14232]
  FB03_02245: tRNA-Pro [K14232]
  FB03_07055: tRNA-Ser [K14233]
  FB03_05035: tRNA-Ser [K14233]
  FB03_07140: tRNA-Ser [K14233]
  FB03_06140: tRNA-Ser [K14233]
  FB03_05200: tRNA-Thr [K14234]
  FB03_04070: tRNA-Thr [K14234]
  FB03_04980: tRNA-Thr [K14234]
  FB03_04030: tRNA-Trp [K14235]
  FB03_04075: tRNA-Tyr [K14236]
  FB03_01525: tRNA-Val [K14237]
  FB03_01510: tRNA-Val [K14237]
  FB03_01225: tRNA-Val [K14237]
